L-lysine biosynthesis via DAP pathway in Neorickettsia risticii str. Illinois

Class: Amino-acid biosynthesis. Proteins placed by automatic annotation (unreviewed entries).

Sub-pathway: (S)-tetrahydrodipicolinate from L-aspartate
Step 3 of 4: 4-hydroxy-tetrahydrodipicolinate synthase (EC 4.3.3.7). Genes: dapA (NRI_0891, C6V639)
  L-aspartate 4-semialdehyde + pyruvate = (2S,4S)-4-hydroxy-2,3,4,5-tetrahydrodipicolinate + H2O + H(+) [RHEA:34171]
